Organism: Pseudidiomarina halophila. Proteins placed by automatic annotation (unreviewed entries).

Sub-pathway: (R)-pantoate from 3-methyl-2-oxobutanoate
Step 1 of 2: 3-methyl-2-oxobutanoate hydroxymethyltransferase (EC 2.1.2.11). Genes: panB (CWI69_10875, A0A432XS52)
  (6R)-5,10-methylene-5,6,7,8-tetrahydrofolate + 3-methyl-2-oxobutanoate + H2O = 2-dehydropantoate + (6S)-5,6,7,8-tetrahydrofolate [RHEA:11824]
Step 2 of 2: 2-dehydropantoate 2-reductase (EC 1.1.1.169). Genes: CWI69_01780 (A0A432XZL0)
  (R)-pantoate + NADP(+) = 2-dehydropantoate + NADPH + H(+) [RHEA:16233]

Sub-pathway: (R)-pantothenate from (R)-pantoate and beta-alanine
Step 1 of 1: pantoate--beta-alanine ligase (AMP-forming) (EC 6.3.2.1). Genes: panC (CWI69_10870, A0A432XRZ9)
  (R)-pantoate + beta-alanine + ATP = (R)-pantothenate + AMP + diphosphate + H(+) [RHEA:10912]

Pathway: (R)-pantothenate biosynthesis (cofactor biosynthesis) in Pseudidiomarina halophila.
